MapMan bin: RNA processing > organelle machinery > RNA modification > C-to-U RNA editing > PPR-type RNA editing factor activities > RNA editing factor (AEF1)
Species: Aquilegia oxysepala
Database: MapMan bin assignment (PLAZA 5.0)
Identifier: 16.11.3.3.4.43
Parent bin: RNA processing > organelle machinery > RNA modification > C-to-U RNA editing > PPR-type RNA editing factor activities

Genes assigned to this bin (1):
- Aqoxy1G02917
